Chorismate biosynthesis in Faunimonas pinastri

Class: Metabolic intermediate biosynthesis. Proteins placed by automatic annotation (unreviewed entries).

Sub-pathway: chorismate from D-erythrose 4-phosphate and phosphoenolpyruvate
Step 2 of 7: 3-dehydroquinate synthase (EC 4.2.3.4). Genes: aroB (SAMN05216548_10272, A0A1H9C782)
  7-phospho-2-dehydro-3-deoxy-D-arabino-heptonate = 3-dehydroquinate + phosphate [RHEA:21968]
Step 3 of 7: 3-dehydroquinate dehydratase (EC 4.2.1.10). Genes: aroQ (SAMN05216548_11572, A0A1H9NCC9)
  3-dehydroquinate = 3-dehydroshikimate + H2O [RHEA:21096]
Step 4 of 7: shikimate dehydrogenase (NADP(+)) (EC 1.1.1.25). Genes: aroE (SAMN05216548_105174, A0A1H9GWU7)
  shikimate + NADP(+) = 3-dehydroshikimate + NADPH + H(+) [RHEA:17737]
Step 5 of 7: shikimate kinase (EC 2.7.1.71). Genes: aroK (SAMN05216548_10271, A0A1H9C8M4)
  shikimate + ATP = 3-phosphoshikimate + ADP + H(+) [RHEA:13121]
Step 6 of 7: 3-phosphoshikimate 1-carboxyvinyltransferase (EC 2.5.1.19). Genes: aroA (SAMN05216548_10685, A0A1H9HM39)
  3-phosphoshikimate + phosphoenolpyruvate = 5-O-(1-carboxyvinyl)-3-phosphoshikimate + phosphate [RHEA:21256]
Step 7 of 7: chorismate synthase (EC 4.2.3.5). Genes: aroC (SAMN05216548_101260, A0A1H8ZWC8)
  5-O-(1-carboxyvinyl)-3-phosphoshikimate = chorismate + phosphate [RHEA:21020]
